Arginine biosynthesis - Snodgrassella communis
KEGG pathway scom00220
Organism: Snodgrassella communis (Prokaryotes > Bacteria > Betaproteobacteria > Snodgrassella)
Derived from the reference map by orthology, which does not show that the pathway is active here.
Only part of this genome's gene assignments is listed here.
Class: Metabolism > Amino acid metabolism

Ornithine biosynthesis, glutamate => ornithine (module M00028, complete in this genome)
(1) L-Glutamate => N-Acetyl-L-glutamate. Acetyl-CoA + L-Glutamate <=> CoA + N-Acetyl-L-glutamate (R00259, EC 2.3.1.1). Catalysed by glutamate N-acetyltransferase / amino-acid N-acetyltransferase: argJ (PYG29_03955); amino-acid N-acetyltransferase: argA (PYG29_09200).
(2) N-Acetyl-L-glutamate => N-Acetyl-L-glutamate 5-phosphate. ATP + N-Acetyl-L-glutamate <=> ADP + N-Acetyl-L-glutamate 5-phosphate (R02649, EC 2.7.2.8). Catalysed by acetylglutamate kinase: argB (PYG29_06610).
(3) N-Acetyl-L-glutamate 5-phosphate => N-Acetyl-L-glutamate 5-semialdehyde. N-Acetyl-L-glutamate 5-semialdehyde + Orthophosphate + NADP+ <=> N-Acetyl-L-glutamate 5-phosphate + NADPH + H+ (R03443, EC 1.2.1.38). Catalysed by N-acetyl-gamma-glutamyl-phosphate reductase: argC (PYG29_08025).
(4) N-Acetyl-L-glutamate 5-semialdehyde => N-Acetylornithine. N-Acetylornithine + 2-Oxoglutarate <=> N-Acetyl-L-glutamate 5-semialdehyde + L-Glutamate (R02283, EC 2.6.1.11). Catalysed by acetylornithine/N-succinyldiaminopimelate aminotransferase: PYG29_04635.
(5) N-Acetylornithine => L-Ornithine. N-Acetylornithine + H2O <=> Acetate + L-Ornithine (R00669, EC 3.5.1.16). Catalysed by acetylornithine deacetylase: argE (PYG29_02545). Alternatively: N-Acetylornithine + L-Glutamate <=> L-Ornithine + N-Acetyl-L-glutamate (R02282, EC 2.3.1.35). Catalysed by glutamate N-acetyltransferase / amino-acid N-acetyltransferase: argJ.

Arginine biosynthesis, ornithine => arginine (module M00844, complete in this genome)
(1) Carbamoyl phosphate + L-Ornithine => L-Citrulline. Carbamoyl phosphate + L-Ornithine <=> Orthophosphate + L-Citrulline (R01398, EC 2.1.3.3). Catalysed by ornithine carbamoyltransferase: argF (PYG29_03325), PYG29_08420.
(2) L-Citrulline + L-Aspartate => N-(L-Arginino)succinate. ATP + L-Citrulline + L-Aspartate <=> AMP + Diphosphate + N-(L-Arginino)succinate (R01954, EC 6.3.4.5). Catalysed by argininosuccinate synthase: argG (PYG29_03430).
(3) N-(L-Arginino)succinate => L-Arginine + Fumarate. N-(L-Arginino)succinate <=> Fumarate + L-Arginine (R01086, EC 4.3.2.1). Catalysed by argininosuccinate lyase: argH (PYG29_07740).

Ornithine-ammonia cycle (module M00978, partly present)
(1) Ammonia => L-Glutamine. ATP + L-Glutamate + Ammonia <=> ADP + Orthophosphate + L-Glutamine (R00253, EC 6.3.1.2). Catalysed by glutamine synthetase: glnA (PYG29_04935), PYG29_06665.
(2) L-Glutamine => Carbamoyl phosphate. 2 ATP + L-Glutamine + HCO3- + H2O <=> 2 ADP + Orthophosphate + L-Glutamate + Carbamoyl phosphate (R00575, EC 6.3.5.5). Catalysed by carbamoyl-phosphate synthase large subunit: carB (PYG29_08140); carbamoyl-phosphate synthase small subunit: carA (PYG29_08150).
(3) Carbamoyl phosphate => L-Citrulline. Reaction R01398 (argF, PYG29_08420), as in step 1 of module M00844.
(4) L-Citrulline => N-(L-Arginino)succinate. Reaction R01954 (argG), as in step 2 of module M00844.
(5) N-(L-Arginino)succinate => L-Arginine. Reaction R01086 (argH), as in step 3 of module M00844.
(6) L-Arginine => CO2 + Ammonia. Reaction R13308.

Further reactions
  N-Acetyl-L-citrulline => L-Citrulline. N-Acetyl-L-citrulline + H2O <=> Acetate + L-Citrulline (R09107, EC 3.5.1.16). Catalysed by acetylornithine deacetylase: argE.
  Ammonia <=> Carbamoyl phosphate. ATP + Ammonia + HCO3- <=> ADP + Carbamoyl phosphate + H2O (R00150, EC 2.7.2.2). Catalysed by carbamate kinase: arcC (PYG29_08415).
  L-Arginine <=> L-Citrulline. L-Arginine + H2O <=> L-Citrulline + Ammonia (R00552, EC 3.5.3.6). Catalysed by arginine deiminase: PYG29_08425.
  L-Glutamine => Ammonia. L-Glutamine + H2O <=> L-Glutamate + Ammonia (R00256, EC 6.3.5.5). Catalysed by carbamoyl-phosphate synthase large subunit: carB; carbamoyl-phosphate synthase small subunit: carA.

Modules complete in this genome
  Ornithine biosynthesis, glutamate => ornithine (M00028)
  Arginine biosynthesis, ornithine => arginine (M00844)
